Cell differentiation - index
Danio rerio pathway, WikiPathways WP2029
This pathway was inferred from Homo sapiens pathway WP2029.gpml (WP2029_r120346) with a 93.0% conversion rate.
Classified as: osteoblast; neuron; astrocyte; neuronal stem cell; smooth muscle cell; monocyte; pluripotent stem cell; cardiac muscle cell; signaling pathway pertinent to development; glial cell; erythrocyte; granulocyte; T cell; chondrocyte; keratinocyte; cell of skeletal muscle

miRNAs regulation of differentiation of numerous cell types.

This diagram shows progressive commitment and subsequent differentiation of various lineages from pluripotent stem cells. Some examples of the influence by miRNAs on specific cell fates are shown. The pathway is based on [https://www.ncbi.nlm.nih.gov/pubmed/20621048 Fig 2 from Ivey and Srivastava].


Proteins on this pathway have targeted assays available via the [https://assays.cancer.gov/available_assays?wp_id=WP2029 CPTAC Assay Portal]

How the pathway is wired:
- srfb -| (MIR133B, dre-mir-133a-2 (mir133a-2)); (MIR133B, dre-mir-133a-2 (mir133a-2)) -| srfb
- srfb -| MIR1-1
- (MIR302C, MIR302E, MIR302D, MIR302A, MIR302B) -> lft1
- lft1 -> [TGF-beta]
- Pluripotent Stem Cell -> Mesoderm Progenitor (promoted by (MIR133B, dre-mir-133a-2 (mir133a-2)), MIR1-1)
- Pluripotent Stem Cell -> Ectoderm Progenitor (inhibited by (MIR302C, MIR302E, MIR302D, MIR302A, MIR302B), MIR1-1, (MIR133A2, MIR133A1, MIR133B))
- Pluripotent Stem Cell -> Endoderm Progenitor (inhibited by MIR1-1, MIR109, (dre-mir-133a-2 (mir133a-2), MIR133B), (MIR24-1, MIR24-2); promoted by (MIR192, MIR122))
- Mesoderm Progenitor -> Chondrocyte (inhibited by (MIR199A1, MIR199A2))
- Mesoderm Progenitor -> Osteoblast (promoted by MIR296, MIR2861)
- Mesoderm Progenitor -> Cardiac Muscle (inhibited by (MIR133B, dre-mir-133a-2 (mir133a-2)); promoted by MIR1-1)
- Mesoderm Progenitor -> Skeletal Muscle (inhibited by (MIR133B, dre-mir-133a-2 (mir133a-2)), (dre-mir-221, dre-mir-222a); promoted by (MIR1-1, MIR206 (mir206-2), mir214a, dre-mir-26a-3 (mir26a-3), dre-mir-26b))
- Mesoderm Progenitor -> Hematopoietic Progenitor
- Hematopoietic Progenitor -> Myeloid Progenitor (inhibited by (MIR128-1, MIR181A1, MIR181A2), (dre-mir-155 (mir155), MIR24-1, dre-mir-17a-1 (mir17a-1)); promoted by mir223)
- Hematopoietic Progenitor -> Lymphoid Progenitor (promoted by (MIR181C, MIR181B1, MIR181B2, MIR181D, MIR181A2, MIR181A1), mir223; inhibited by (MIR146B, MIR146A), (MIR128-1, MIR181A1, MIR181A2))
- Myeloid Progenitor -> Granulocytes (inhibited by mir223)
- Myeloid Progenitor -> Monocytes (inhibited by (MIR106A, dre-mir-20a, dre-mir-17a-1 (mir17a-1)))
- Myeloid Progenitor -> Red Blood Cells (inhibited by (MIR221, MIR150, MIR222, dre-mir-155 (mir155)); promoted by MIR451A, (MIR16-2, MIR16-1))
- Lymphoid Progenitor -> T-Cells (promoted by MIR150)
- Ectoderm Progenitor -> Neural Crest Stem Cell
- Ectoderm Progenitor -> Keratinocytes (promoted by MIR203)
- Ectoderm Progenitor -> Neural Stem Cell
- Neural Crest Stem Cell -> Smooth Muscle (promoted by dre-mir-145 (mir145))
- Neural Stem Cell -> Astrocytes
- Neural Stem Cell -> Glial cells (promoted by MIR124-1, (MIR9-3, MIR9-2, MIR9-1))
- Neural Stem Cell -> Neurons (promoted by MIR124-1, (MIR9-3, MIR9-2, MIR9-1))
- SRF RNA -| MIR1-1
- SRF RNA -| (MIR133B, dre-mir-133a-2 (mir133a-2))
- MIR1-1 is linked to MYOD1 RNA
- MYOD1 RNA is linked to (MIR133B, dre-mir-133a-2 (mir133a-2))
- (MEF2C RNA, MEF2B RNA, MEF2A RNA, MEF2D RNA) is linked to MIR1-1
- (MEF2C RNA, MEF2B RNA, MEF2A RNA, MEF2D RNA) is linked to (MIR133B, dre-mir-133a-2 (mir133a-2))
- (tlx1, tlx3b, TLX2) -| (MIR9-3, MIR9-2, MIR9-1); (MIR9-3, MIR9-2, MIR9-1) -| (tlx1, tlx3b, TLX2)
- hdac5 -| (MIR9-3, MIR9-2, MIR9-1)
- ? => stat3 (inhibited by (MIR9-3, MIR9-2, MIR9-1), MIR124-1)

Members (62): mir155, tlx1, MIR221, MIR150, stat3, MIR181C, mir223, MIR24-1, MIR451A, MIR302C, tlx3b, srfb, MIR133B, MIR146B, tlx2, hdac5, mir9-3, MIR128-1, MIR302E, lft1, MIR199A1, mir9-2, MIR1-1, MIR181A1, MIR199A2, MIR203, MIR222, MIR181B1, mir192, MIR302D, mir146a, MIR181B2, MIR106A, MIR296, mir124-1, dre-mir-20a, MIR122, SRF, mir17a-1, MIR181D, mir24-2, MIR9-1, MIR16-2, MIR16-1, MIR181A2, MIR302A, MIR302B, MEF2C, MEF2B, MEF2A, MEF2D, MYOD1, mir133a-2, MIR133A2, MIR133A1, mir145, dre-mir-221, dre-mir-222, mir206-2, mir214a, mir26a-3, dre-mir-26b

Linked pathways: TGF-beta; miRs in Muscle Cell Differentiation; SRF and miRs in Smooth Muscle Differentiation and Proliferation
References:
- Ivey KN et al. (2010) MicroRNAs as regulators of differentiation and cell fate decisions. Cell Stem Cell. PMID 20621048